Pathway: Glycerophospholipid metabolism - Dehalogenimonas lykanthroporepellens
KEGG pathway dly00564
Organism: Dehalogenimonas lykanthroporepellens (Prokaryotes > Bacteria > Chloroflexota > Dehalogenimonas)
The steps and any description are KEGG's general ones. This genome's genes are matched to them by orthology.
Class: Metabolism > Lipid metabolism

## Reactions
Phosphatidate => CDP-diacylglycerol. CTP + Phosphatidate <=> Diphosphate + CDP-diacylglycerol (R01799, EC 2.7.7.41). Catalysed by phosphatidate cytidylyltransferase: Dehly_0199.
sn-Glycerol 3-phosphate <=> Glycerone phosphate. sn-Glycerol 3-phosphate + NAD+ <=> Glycerone phosphate + NADH + H+ (R00842, EC 1.1.1.94). Catalysed by glycerol-3-phosphate dehydrogenase (NAD(P)+): Dehly_0112.
1-Acyl-sn-glycerol 3-phosphate => Phosphatidate. Phosphatidate + CoA <=> 1-Acyl-sn-glycerol 3-phosphate + Acyl-CoA (R02241, EC 2.3.1.51). Catalysed by 1-acyl-sn-glycerol-3-phosphate acyltransferase: Dehly_0238.
sn-Glycerol 3-phosphate <=> Glycerone phosphate. sn-Glycerol 3-phosphate + NADP+ <=> Glycerone phosphate + NADPH + H+ (R00844, EC 1.1.1.94). Catalysed by glycerol-3-phosphate dehydrogenase (NAD(P)+): Dehly_0112.
sn-Glycerol 3-phosphate => 1-Acyl-sn-glycerol 3-phosphate. Acyl phosphate + sn-Glycerol 3-phosphate <=> 1-Acyl-sn-glycerol 3-phosphate + Orthophosphate (R12241, EC 2.3.1.275). Catalysed by acyl phosphate:glycerol-3-phosphate acyltransferase: Dehly_0012, Dehly_0111, Dehly_0259, Dehly_0981, Dehly_1383.
